Vancomycin resistance - Streptococcus gallolyticus UCN34
KEGG pathway sga01502
Organism: Streptococcus gallolyticus UCN34 (Prokaryotes > Bacteria > Bacilli > Streptococcus)
The steps and any description are KEGG's general ones. This genome's genes are matched to them by orthology.
Class: Human Diseases > Drug resistance: antimicrobial

## Genes
  ddl (GALLO_0650): D-alanyl-D-alanine ligase [K01921; EC 6.3.2.4]
  alr (GALLO_1886): Putative alanine racemase [K01775; EC 5.1.1.1]
  murF (GALLO_0652): UDP-N-acetylmuramoylalanyl-D-glutamyl-2,6-diaminopimelate-D-alanyl-D-alanine ligase [K01929; EC 6.3.2.10]
  mraY (GALLO_0412): phospho-N-acetylmuramoyl-pentapeptide transferase [K01000; EC 2.7.8.13]
  murG (GALLO_0600): UDP-N-acetylglucosamine-N-acetylmuramyl-(pentapeptide)pyrophosphoryl-undecaprenol N-acetylglucosamine transferase [K02563; EC 2.4.1.227]
  GALLO_0239: putative D-alanyl-D-alanine carboxypeptidase [K07260; EC 3.4.17.14]
  GALLO_0625: putative cell wall associated protein [K07260; EC 3.4.17.14]
